A KEGG organism pathway
Organism: Salipiger bruguierae H15
Genes are placed on KEGG's reference pathway by orthology. The organism may not use every step.
Only part of this genome's gene assignments is listed here.

Reactions
* L-Methionine => S-Adenosyl-L-methionine. Orthophosphate + Diphosphate + S-Adenosyl-L-methionine <=> ATP + L-Methionine + H2O (R00177, EC 2.5.1.6). Catalysed by S-adenosylmethionine synthetase: metK (PVT71_03370).
* Tetrahydrofolate <=> 5,10-Methylenetetrahydrofolate. [Protein]-S8-aminomethyldihydrolipoyllysine + Tetrahydrofolate <=> Dihydrolipoylprotein + 5,10-Methylenetetrahydrofolate + Ammonia (R04125, EC 2.1.2.10). Catalysed by glycine cleavage system T protein (aminomethyltransferase): gcvT (PVT71_06200).
* 5,10-Methenyltetrahydrofolate => Folinic acid. Folinic acid <=> 5,10-Methenyltetrahydrofolate + H2O (R02300, EC 2.1.2.10). Catalysed by glycine cleavage system T protein (aminomethyltransferase): gcvT.
* 10-Formyltetrahydrofolate => Tetrahydrofolate. 10-Formyltetrahydrofolate + H2O <=> Formate + Tetrahydrofolate (R00944, EC 3.5.1.10). Catalysed by formyltetrahydrofolate deformylase: purU (PVT71_10830), purU (PVT71_14845), purU (PVT71_16955).

Other genes on the map
* lpdA (PVT71_01055): dihydrolipoyl dehydrogenase [K00382; EC 1.8.1.4]
* lpdA (PVT71_03105): dihydrolipoyl dehydrogenase [K00382; EC 1.8.1.4]

Name of this pathway: One carbon pool by folate - Salipiger bruguierae H15
KEGG pathway sbru00670
Class: Metabolism > Metabolism of cofactors and vitamins
